D-alanine biosynthesis in Paraburkholderia eburnea

Class: Amino-acid biosynthesis. Proteins placed by automatic annotation (unreviewed entries).

Sub-pathway: D-alanine from L-alanine
Step 1 of 1: alanine racemase (EC 5.1.1.1). Genes: B0G62_105236 (A0A2S4MBZ8), B0G62_103279 (A0A2S4MH15)
  L-alanine = D-alanine [RHEA:20249]
